Biotin biosynthesis in Luteimonas deserti

Class: Cofactor biosynthesis. Proteins placed by automatic annotation (unreviewed entries).

Sub-pathway: 7,8-diaminononanoate from 8-amino-7-oxononanoate (SAM route)
Step 1 of 1: adenosylmethionine--8-amino-7-oxononanoate transaminase (EC 2.6.1.62). Genes: bioA (H0E82_02365, A0A7Z0TXQ5)
  (8S)-8-amino-7-oxononanoate + S-adenosyl-L-methionine = S-adenosyl-4-methylsulfanyl-2-oxobutanoate + (7R,8S)-7,8-diammoniononanoate [RHEA:16861]

Sub-pathway: biotin from 7,8-diaminononanoate
Step 1 of 2: dethiobiotin synthase (EC 6.3.3.3). Genes: bioD (H0E82_10150, A0A7Z0QSG8)
  (7R,8S)-7,8-diammoniononanoate + CO2 + ATP = (4R,5S)-dethiobiotin + ADP + phosphate + 3 H(+) [RHEA:15805]
Step 2 of 2: biotin synthase (EC 2.8.1.6). Genes: bioB (H0E82_04550, A0A7Z0QS80)
  (4R,5S)-dethiobiotin + (sulfur carrier)-SH + 2 reduced [2Fe-2S]-[ferredoxin] + 2 S-adenosyl-L-methionine = (sulfur carrier)-H + biotin + 2 5'-deoxyadenosine + 2 L-methionine + 2 oxidized [2Fe-2S]-[ferredoxin] [RHEA:22060]

Not placed at a step:
Member: malonyl-[acyl-carrier protein] O-methyltransferase (EC 2.1.1.197). Genes: bioC (H0E82_04570, A0A7Z0QPZ1)
  malonyl-[ACP] + S-adenosyl-L-methionine = malonyl-[ACP] methyl ester + S-adenosyl-L-homocysteine [RHEA:17105]
Member: 8-amino-7-oxononanoate synthase (EC 2.3.1.47). Genes: bioF (H0E82_04555, A0A7Z0QNT4)
  6-carboxyhexanoyl-[ACP] + L-alanine + H(+) = (8S)-8-amino-7-oxononanoate + holo-[ACP] + CO2 [RHEA:42288]
Member: pimeloyl-[acyl-carrier protein] methyl ester esterase (EC 3.1.1.85). Genes: bioH (H0E82_04565, A0A7Z0QP11)
  6-carboxyhexanoyl-[ACP] methyl ester + H2O = 6-carboxyhexanoyl-[ACP] + methanol + H(+) [RHEA:42700]
